Galactose metabolism in Paragemmobacter straminiformis

Class: Carbohydrate metabolism. Proteins placed by automatic annotation (unreviewed entries).

Member: UDP-glucose 4-epimerase (EC 5.1.3.2). Genes: galE (H7F16_16630, A0A842IBT2)
  UDP-alpha-D-glucose = UDP-alpha-D-galactose [RHEA:22168]
